Organism: Quercus lobata
Source: MapMan bin assignment (PLAZA 5.0)

Genes assigned to this bin (1):
- LOC115994338 (26S proteasome non-ATPase regulatory subunit 1 homolog A)

MapMan bin: Protein homeostasis > ubiquitin-proteasome system > 26S proteasome > 19S regulatory particle > non-ATPase components > regulatory component RPN2
Identifier: 19.2.5.2.2.2
Parent bin: Protein homeostasis > ubiquitin-proteasome system > 26S proteasome > 19S regulatory particle > non-ATPase components
